Pathway: Pentose and glucuronate interconversions - Nelumbo nucifera (sacred lotus)
KEGG pathway nnu00040
Organism: Nelumbo nucifera (sacred lotus) (Eukaryotes > Plants > Eudicots > Lotus family)
Genes are placed on KEGG's reference pathway by orthology. The organism may not use every step.
Class: Metabolism > Carbohydrate metabolism

Pectin degradation (module M00081, complete in this genome)
(1) Pectin => Pectate. Pectin + n H2O <=> n Methanol + Pectate (R02362, EC 3.1.1.11). Catalysed by pectinesterase: 104587615, 104590558, 104590575, 104590882, 104590930, 104590999, 104592038, 104594011, 104594609, 104597652, PME31 (104598168), 104598379, 104598591, 104598592, 104598714, 104598897, 104599040, 104599041, 104599055, 104599290, 104599291, 104599379, 104600445, 104600786, 104602277, 104602278, 104602409, 104604473, PMEPCRA (104604877), 104605315, 104606202, 104606203, 104606204, QRT1 (104606641), 104607217, 104607522, 104608086, 104609247, 104609248, 104609251, 104609398, 104611220, 104612038, 109114579, 109114976.
(2) Pectate => Digalacturonate. Pectate + H2O <=> Digalacturonate + Pectate (R02360, EC 3.2.1.15). Catalysed by polygalacturonase: 104586414, 104586794, 104586795, 104586828, 104591004, 104591005, 104591117, 104591199, 104592628, 104592629, 104593409, 104593660, 104593661, 104595462, 104595463, 104595465, QRT2 (104597398), 104598702, 104598708, 104599074, 104602387, 104604197, 104610334, 104612167, 104612168, 104612169.
(3) Digalacturonate => D-Galacturonate. Digalacturonate + H2O <=> 2 D-Galacturonate (R07413, EC 3.2.1.67). Catalysed by galacturan 1,4-alpha-galacturonidase: 104591020, 104591434, 104593249, 104594667, 104599053, 104599054, 104603814, 104606249, 104606848.

UDP-GlcA biosynthesis, myo-inositol => GlcA => UDP-GlcA (module M00994, complete in this genome)
(1) myo-Inositol => D-Glucuronate. myo-Inositol + Oxygen <=> D-Glucuronate + H2O (R01184, EC 1.13.99.1). Catalysed by inositol oxygenase: 104587839, 104588229, 104588231, 104604456.
(2) D-Glucuronate <=> D-Glucuronate 1-phosphate. ATP + D-Glucuronate <=> ADP + D-Glucuronate 1-phosphate (R01476, EC 2.7.1.43). Catalysed by glucuronokinase: 104609170.
(3) D-Glucuronate 1-phosphate <=> UDP-glucuronate. UTP + D-Glucuronate 1-phosphate <=> Diphosphate + UDP-glucuronate (R01381, EC 2.7.7.64). Catalysed by UDP-sugar pyrophosphorylase: USP (104606683).

Further reactions
UDP-glucose <=> UDP-glucuronate. UDP-glucose + H2O + 2 NAD+ <=> UDP-glucuronate + 2 NADH + 2 H+ (R00286, EC 1.1.1.22). Catalysed by UDPglucose 6-dehydrogenase: 104597981, 104597982, 104598784, 104598792, 104601106.
D-Glucuronate <=> L-Gulonate. L-Gulonate + NADP+ <=> D-Glucuronate + NADPH + H+ (R01481, EC 1.1.1.2). Catalysed by alcohol dehydrogenase (NADP+): 104592716, 104597090, 104597251, 104601121, 104601125, 104602502.
Xylitol <=> D-Xylulose. Xylitol + NAD+ <=> D-Xylulose + NADH + H+ (R01896, EC 1.1.1.14). Catalysed by L-iditol 2-dehydrogenase: 104596194, 104612681.
D-Xylulose <=> D-Xylulose 5-phosphate. ATP + D-Xylulose <=> ADP + D-Xylulose 5-phosphate (R01639, EC 2.7.1.17). Catalysed by xylulokinase: 104589107, 104604219.
D-Glucose 1-phosphate => UDP-glucose. UTP + D-Glucose 1-phosphate <=> Diphosphate + UDP-glucose (R00289, EC 2.7.7.64, 2.7.7.9). Catalysed by UTP--glucose-1-phosphate uridylyltransferase: 104589540, 104590451; UDP-sugar pyrophosphorylase: USP.
D-Xylose <=> D-Xylulose (R01432, EC 5.3.1.5). Catalysed by xylose isomerase: 104599094.
Pectate => D-Galacturonate. Pectate + H2O <=> D-Galacturonate + Pectate (R01982, EC 3.2.1.15, 3.2.1.67). Catalysed by polygalacturonase: 104586414, 104586794, 104586795, 104586828, 104591004, 104591005, 104591117, 104591199, 104592628, 104592629, 104593409, 104593660, 104593661, 104595462, 104595463, 104595465, QRT2, 104598702, 104598708, 104599074, 104602387, 104604197, 104610334, 104612167, 104612168, 104612169; galacturan 1,4-alpha-galacturonidase: 104591020, 104591434, 104593249, 104594667, 104599053, 104599054, 104603814, 104606249, 104606848.
Pectate => 4-(4-Deoxy-alpha-D-gluc-4-enuronosyl)-D-galacturonate. Pectate <=> 4-(4-Deoxy-alpha-D-gluc-4-enuronosyl)-D-galacturonate + Pectate (R02361, EC 4.2.2.2). Catalysed by pectate lyase: 104586789, 104587349, 104587909, 104591566, 104593013, 104594663, 104594849, 104596859, 104599253, 104602148, 104604548.
D-Ribulose 5-phosphate <=> D-Xylulose 5-phosphate (R01529, EC 5.1.3.1). Catalysed by ribulose-phosphate 3-epimerase: 104591689, 104598063, 104598078.
D-Ribulose <=> D-Ribulose 5-phosphate. ATP + D-Ribulose <=> ADP + D-Ribulose 5-phosphate (R01526, EC 2.7.1.47). Catalysed by D-ribulokinase: 104599109, 104603188; D-ribulokinase: XK-1 (104602021).

Compounds on the reference map, across all species
Pyruvate; 2-Oxoglutarate; UDP-glucose; D-Glucose 1-phosphate; Glycerone phosphate; Glycerol; UDP-glucuronate; D-Xylose; D-Glucuronate; D-Ribulose 5-phosphate; 2-Dehydro-3-deoxy-D-gluconate; D-Arabinose; D-Xylulose 5-phosphate; L-Arabinose; Glycolaldehyde; D-Ribulose; D-Xylulose; L-Xylulose; D-Galacturonate; Xylitol; 2,5-Dioxopentanoate; Pectate; Ribitol; D-Lyxose; D-Xylonate; L-Ribulose; D-Mannonate; L-Arabitol; D-Tagaturonate; 3-Dehydro-L-gulonate; Pectin; CDP-ribitol; L-Gulonate; D-Altronate; D-Fructuronate; D-Ribitol 5-phosphate; L-Ribulose 5-phosphate; L-Lyxose; D-Arabitol; D-Xylonolactone; Digalacturonate; L-Glyceraldehyde; D-Xylono-1,4-lactone; beta-D-Glucuronoside; L-Xylulose 5-phosphate; 2-Dehydro-3-deoxy-D-xylonate; 5-Dehydro-4-deoxy-D-glucuronate; (4S)-4,6-Dihydroxy-2,5-dioxohexanoate; (4R,5S)-4,5,6-Trihydroxy-2,3-dioxohexanoate; D-Glucuronate 1-phosphate; L-Xylonate; L-Lyxonate; 4-(4-Deoxy-alpha-D-gluc-4-enuronosyl)-D-galacturonate; L-Xylulose 1-phosphate; 3-Dehydro-L-gulonate 6-phosphate; L-Galactonate; 2-Dehydro-3-deoxy-L-galactonate; D-Ribulose 1-phosphate; 4-Deoxy-L-threo-hex-4-enopyranuronate

Modules complete in this genome
Pectin degradation (M00081)
UDP-GlcA biosynthesis, myo-inositol => GlcA => UDP-GlcA (M00994)

Related pathways
Glycolysis / Gluconeogenesis; Citrate cycle (TCA cycle); Pentose phosphate pathway; Galactose metabolism; Ascorbate and aldarate metabolism; Amino sugar and nucleotide sugar metabolism; Glycerolipid metabolism; Inositol phosphate metabolism; Riboflavin metabolism
